Pathway: Phenylalanine metabolism - Syngnathoides biaculeatus (alligator pipefish)
KEGG pathway sbia00360
Organism: Syngnathoides biaculeatus (alligator pipefish) (Eukaryotes > Animals > Fishes > other Teleostei)
Derived from the reference map by orthology, which does not show that the pathway is active here.
Class: Metabolism > Amino acid metabolism

## Reactions
* Phenylpyruvate <=> L-Phenylalanine. L-Phenylalanine + 2-Oxoglutarate <=> Phenylpyruvate + L-Glutamate (R00694, EC 2.6.1.1, 2.6.1.5). Catalysed by tyrosine aminotransferase: tat (133502487); aspartate aminotransferase, cytoplasmic: got1 (133510260), 133506485; aspartate aminotransferase, mitochondrial: 133498274.
* Phenylpyruvate => 2-Hydroxyphenylacetate. Phenylpyruvate + Oxygen <=> 2-Hydroxyphenylacetate + CO2 (R01372, EC 1.13.11.27). Catalysed by 4-hydroxyphenylpyruvate dioxygenase: hpda (133491536), hpdb (133499818).
* Phenylacetaldehyde <=> Phenylacetic acid. Phenylacetaldehyde + NAD+ + H2O <=> Phenylacetic acid + NADH + H+ (R02536, EC 1.2.1.5). Catalysed by aldehyde dehydrogenase (NAD(P)+): aldh3b4 (133499082), aldh3b1 (133513953).
* Phenylacetaldehyde <=> Phenylacetic acid. Phenylacetaldehyde + NADP+ + H2O <=> Phenylacetic acid + NADPH + H+ (R02537, EC 1.2.1.5). Catalysed by aldehyde dehydrogenase (NAD(P)+): aldh3b4, aldh3b1.
* Phenylpyruvate <=> 2-Hydroxy-3-phenylpropenoate (R01378, EC 5.3.2.1). Catalysed by phenylpyruvate tautomerase: 133508841, mif (133508842).
* L-Phenylalanine => Phenylpyruvate. L-Phenylalanine + H2O + Oxygen <=> Phenylpyruvate + Ammonia + Hydrogen peroxide (R00689, EC 1.4.3.2). Catalysed by L-amino-acid oxidase: il4i1 (133504486).
* L-Phenylalanine => Phenethylamine. L-Phenylalanine <=> Phenethylamine + CO2 (R00699, EC 4.1.1.28). Catalysed by aromatic-L-amino-acid/L-tryptophan decarboxylase: 133500306, 133500409.
* Phenethylamine <=> Phenylacetaldehyde. Phenethylamine + Oxygen + H2O <=> Phenylacetaldehyde + Ammonia + Hydrogen peroxide (R02613, EC 1.4.3.21, 1.4.3.4). Catalysed by monoamine oxidase: maoa (133502187); primary-amine oxidase: aoc2 (133515042).
* L-Phenylalanine => L-Tyrosine. Tetrahydrobiopterin + L-Phenylalanine + Oxygen <=> Dihydrobiopterin + L-Tyrosine + H2O (R01795, EC 1.14.16.1). Catalysed by phenylalanine-4-hydroxylase: pah (133493337).

## Compounds on the reference map, across all species
Pyruvate; Acetyl-CoA; Succinate; L-Phenylalanine; L-Tyrosine; Acetaldehyde; Succinyl-CoA; Fumarate; Phenylpyruvate; trans-Cinnamate; Benzoyl-CoA; Phenylacetyl-CoA; 2-Hydroxy-2,4-pentadienoate; Phenylacetaldehyde; 4-Hydroxyphenylacetate; 3-(2-Hydroxyphenyl)propanoate; trans-2-Hydroxycinnamate; alpha-Oxo-benzeneacetic acid; 3-Oxoadipyl-CoA; D-Phenylalanine; 2-Phenylacetamide; 2-Hydroxy-3-phenylpropenoate; N-Acetyl-L-phenylalanine; 4-Hydroxy-2-oxopentanoate; 3-(2,3-Dihydroxyphenyl)propanoate; Phenylacetylglutamine; 2-Hydroxy-6-oxonona-2,4-diene-1,9-dioate; Phenethylamine; 3-Hydroxyphenylacetate; Phenylacetylglycine; Phenyllactate; Phenylpropanoate; 2-Hydroxyphenylacetate; Phenylethyl alcohol; 2,6-Dihydroxyphenylacetate; Phenylacetic acid; 3-(3-Hydroxyphenyl)propanoic acid; cis-3-(Carboxy-ethyl)-3,5-cyclo-hexadiene-1,2-diol; trans-3-Hydroxycinnamate; cis-3-(3-Carboxyethenyl)-3,5-cyclohexadiene-1,2-diol; trans-2,3-Dihydroxycinnamate; 2-Hydroxy-6-ketononatrienedioate; 5-Carboxy-2-pentenoyl-CoA; (3S)-3-Hydroxyadipyl-CoA; Phenylglyoxylyl-CoA; 3-Oxo-5,6-dehydrosuberyl-CoA; 3-Oxo-5,6-dehydrosuberyl-CoA semialdehyde; 2-Oxepin-2(3H)-ylideneacetyl-CoA; 2-(1,2-Epoxy-1,2-dihydrophenyl)acetyl-CoA

## Related pathways
* Glycolysis / Gluconeogenesis; Citrate cycle (TCA cycle); Tyrosine metabolism; Phenylalanine, tyrosine and tryptophan biosynthesis
